RNA processing > RNA surveillance > exosome complex
Tarenaya hassleriana, MapMan bin assignment (PLAZA 5.0)

Identifier: 16.4.1
Parent bin: RNA processing > RNA surveillance
Child terms with annotated genes: RNA processing > RNA surveillance > exosome complex > EXO9 core complex (13); RNA processing > RNA surveillance > exosome complex > associated co-factor activities (19)

RNA processing > RNA surveillance > exosome complex > EXO9 core complex (13):
- THA.LOC104814772
- THA.LOC104805548
- THA.LOC104815950
- THA.LOC104819037
- THA.LOC104821579
- THA.LOC104811177
- THA.LOC104823663
- THA.LOC104801749
- THA.LOC104807116
- THA.LOC104824976
- THA.LOC104815465
- THA.LOC104826376
- THA.LOC104817331

RNA processing > RNA surveillance > exosome complex > associated co-factor activities (19):
- THA.LOC104799923
- THA.LOC104801157
- THA.LOC104803321
- THA.LOC104804880
- THA.LOC104805556
- THA.LOC104808911
- THA.LOC104809621
- THA.LOC104812025
- THA.LOC104812079
- THA.LOC104814901
- THA.LOC104814967
- THA.LOC104815315
- THA.LOC104815789
- THA.LOC104819712
- THA.LOC104820014
- THA.LOC104821442
- THA.LOC104822697
- THA.LOC104825324
- THA.LOC104826151
